Organism: Phyllostachys edulis
Source: MapMan bin assignment (PLAZA 5.0)

Genes assigned to this bin (19):
PH02Gene02950, PH02Gene24253, PH02Gene20325, PH02Gene23967, PH02Gene03451, PH02Gene47598, PH02Gene06477, PH02Gene08532, PH02Gene08578, PH02Gene31459, PH02Gene41109, PH02Gene17805, PH02Gene00999, PH02Gene13087, PH02Gene26917, PH02Gene46771, PH02Gene20820, PH02Gene28526, PH02Gene01635

MapMan bin: Carbohydrate metabolism > trehalose metabolism > trehalose-6-phosphate phosphatase
Identifier: 3.3.2
Parent bin: Carbohydrate metabolism > trehalose metabolism
